# Lipoic acid metabolism - Noviherbaspirillum sp. UKPF54
KEGG pathway nok00785
Organism: Noviherbaspirillum sp. UKPF54 (Prokaryotes > Bacteria > Betaproteobacteria > Noviherbaspirillum)
Projected from a reference pathway through KEGG orthologs, so not all of it need apply to this organism.
Class: Metabolism > Metabolism of cofactors and vitamins

[Pyruvate oxidation, pyruvate => acetyl-CoA (module M00307, complete in this genome)]
Step 1: Pyruvate + Thiamin diphosphate => 2-(alpha-Hydroxyethyl)thiamine diphosphate. Pyruvate + Thiamin diphosphate <=> 2-(alpha-Hydroxyethyl)thiamine diphosphate + CO2 (R00014, EC 1.2.4.1). Catalysed by pyruvate dehydrogenase E1 component subunit alpha: pdhA (FAY22_07775); pyruvate dehydrogenase E1 component subunit beta: FAY22_07770; pyruvate dehydrogenase E1 component: aceE (FAY22_11990).
Step 2: 2-(alpha-Hydroxyethyl)thiamine diphosphate + Enzyme N6-(lipoyl)lysine <=> [Dihydrolipoyllysine-residue acetyltransferase] S-acetyldihydrolipoyllysine + Thiamin diphosphate (R03270, EC 1.2.4.1). Catalysed by pyruvate dehydrogenase E1 component subunit alpha: pdhA; pyruvate dehydrogenase E1 component subunit beta: FAY22_07770; pyruvate dehydrogenase E1 component: aceE.
Step 3: [Dihydrolipoyllysine-residue acetyltransferase] S-acetyldihydrolipoyllysine => Acetyl-CoA + Enzyme N6-(dihydrolipoyl)lysine. Acetyl-CoA + Enzyme N6-(dihydrolipoyl)lysine <=> CoA + [Dihydrolipoyllysine-residue acetyltransferase] S-acetyldihydrolipoyllysine (R02569, EC 2.3.1.12). Catalysed by pyruvate dehydrogenase E2 component (dihydrolipoyllysine-residue acetyltransferase): aceF (FAY22_11985), FAY22_07765.
- Alternative to steps 1-3: Pyruvate => Acetyl-CoA. Pyruvate + CoA + NAD+ <=> Acetyl-CoA + CO2 + NADH + H+ (R00209, EC 1.2.1.104). Catalysed by pyruvate dehydrogenase E1 component subunit alpha: pdhA; pyruvate dehydrogenase E1 component subunit beta: FAY22_07770; pyruvate dehydrogenase E1 component: aceE; dihydrolipoyl dehydrogenase: lpdA (FAY22_09715), FAY22_16550, lpdA (FAY22_11975); pyruvate dehydrogenase E2 component (dihydrolipoyllysine-residue acetyltransferase): aceF, FAY22_07765.
Step 4: Enzyme N6-(dihydrolipoyl)lysine <=> Enzyme N6-(lipoyl)lysine. Enzyme N6-(dihydrolipoyl)lysine + NAD+ <=> Enzyme N6-(lipoyl)lysine + NADH + H+ (R07618, EC 1.8.1.4). Catalysed by dihydrolipoyl dehydrogenase: lpdA, FAY22_16550.

[Lipoic acid biosynthesis, plants and bacteria, octanoyl-ACP => dihydrolipoyl-E2/H (module M00881, complete in this genome)]
Step 1: Octanoyl-[acp] => [Lipoyl-carrier protein E2]-N6-octanoyl-L-lysine. Octanoyl-[acp] + Lipoyl-carrier protein E2 <=> [Lipoyl-carrier protein E2]-N6-octanoyl-L-lysine + Acyl-carrier protein (R12427, EC 2.3.1.181). Catalysed by lipoyl(octanoyl) transferase: lipB (FAY22_15210).
Step 2: [Lipoyl-carrier protein E2]-N6-octanoyl-L-lysine => Enzyme N6-(dihydrolipoyl)lysine. [Lipoyl-carrier protein E2]-N6-octanoyl-L-lysine + [Fe-S] cluster scaffold protein carrying a [4Fe-4S]2+ cluster + 2 S-Adenosyl-L-methionine + 2 Reduced [2Fe-2S] ferredoxin + 8 H+ <=> Enzyme N6-(dihydrolipoyl)lysine + [Fe-S] cluster scaffold protein + 2 Hydrogen sulfide + 4 Fe2+ + 2 L-Methionine + 2 5'-Deoxyadenosine + 2 Oxidized [2Fe-2S] ferredoxin (R12423, EC 2.8.1.8). Catalysed by lipoyl synthase: lipA (FAY22_15215), lipA (FAY22_05995).
Step 3: From the substrate of step 1: Octanoyl-[acp] => [Glycine cleavage system H]-N6-octanoyl-L-lysine. Octanoyl-[acp] + Glycine cleavage system H <=> [Glycine cleavage system H]-N6-octanoyl-L-lysine + Acyl-carrier protein (R12428, EC 2.3.1.181). Catalysed by lipoyl(octanoyl) transferase: lipB.
Step 4: [Glycine cleavage system H]-N6-octanoyl-L-lysine => Dihydrolipoylprotein. [Glycine cleavage system H]-N6-octanoyl-L-lysine + [Fe-S] cluster scaffold protein carrying a [4Fe-4S]2+ cluster + 2 S-Adenosyl-L-methionine + 2 Reduced [2Fe-2S] ferredoxin + 8 H+ <=> Dihydrolipoylprotein + [Fe-S] cluster scaffold protein + 2 Hydrogen sulfide + 4 Fe2+ + 2 L-Methionine + 2 5'-Deoxyadenosine + 2 Oxidized [2Fe-2S] ferredoxin (R12424, EC 2.8.1.8). Catalysed by lipoyl synthase: lipA.

[Glycine cleavage system (module M00621, complete in this genome)]
Step 1: Glycine + Lipoylprotein <=> [Protein]-S8-aminomethyldihydrolipoyllysine + CO2 (R03425, EC 1.4.4.2). Catalysed by glycine cleavage system P protein (glycine dehydrogenase): gcvP (FAY22_05980).
Step 2: [Protein]-S8-aminomethyldihydrolipoyllysine + Tetrahydrofolate <=> Dihydrolipoylprotein + 5,10-Methylenetetrahydrofolate + Ammonia (R04125, EC 2.1.2.10). Catalysed by glycine cleavage system T protein (aminomethyltransferase): gcvT (FAY22_05990).
Step 3: Dihydrolipoylprotein <=> Lipoylprotein. Dihydrolipoylprotein + NAD+ <=> Lipoylprotein + NADH + H+ (R03815, EC 1.8.1.4). Catalysed by dihydrolipoyl dehydrogenase: lpdA, FAY22_16550.
Step 4: From the substrate of step 2: Glycine + Tetrahydrofolate => Ammonia + 5,10-Methylenetetrahydrofolate. Glycine + Tetrahydrofolate + NAD+ <=> 5,10-Methylenetetrahydrofolate + Ammonia + CO2 + NADH + H+ (R01221, EC 1.4.1.27). Catalysed by glycine cleavage system P protein (glycine dehydrogenase): gcvP; dihydrolipoyl dehydrogenase: lpdA, FAY22_16550; glycine cleavage system T protein (aminomethyltransferase): gcvT; glycine cleavage system H protein: gcvH (FAY22_05975).

[Further reactions]
- 2-Oxoglutarate + Thiamin diphosphate => 3-Carboxy-1-hydroxypropyl-ThPP. 2-Oxoglutarate + Thiamin diphosphate <=> 3-Carboxy-1-hydroxypropyl-ThPP + CO2 (R00621, EC 1.2.4.2). Catalysed by 2-oxoglutarate dehydrogenase E1 component: FAY22_09725.
- 3-Carboxy-1-hydroxypropyl-ThPP + Enzyme N6-(lipoyl)lysine <=> [Dihydrolipoyllysine-residue succinyltransferase] S-succinyldihydrolipoyllysine + Thiamin diphosphate (R03316, EC 1.2.4.2). Catalysed by 2-oxoglutarate dehydrogenase E1 component: FAY22_09725.
- [Dihydrolipoyllysine-residue succinyltransferase] S-glutaryldihydrolipoyllysine => Enzyme N6-(dihydrolipoyl)lysine + Glutaryl-CoA. Glutaryl-CoA + Enzyme N6-(dihydrolipoyl)lysine <=> CoA + [Dihydrolipoyllysine-residue succinyltransferase] S-glutaryldihydrolipoyllysine (R02571, EC 2.3.1.61). Catalysed by 2-oxoglutarate dehydrogenase E2 component (dihydrolipoamide succinyltransferase): odhB (FAY22_09720).
- [Dihydrolipoyllysine-residue succinyltransferase] S-succinyldihydrolipoyllysine => Succinyl-CoA + Enzyme N6-(dihydrolipoyl)lysine. Succinyl-CoA + Enzyme N6-(dihydrolipoyl)lysine <=> CoA + [Dihydrolipoyllysine-residue succinyltransferase] S-succinyldihydrolipoyllysine (R02570, EC 2.3.1.61). Catalysed by 2-oxoglutarate dehydrogenase E2 component (dihydrolipoamide succinyltransferase): odhB.
- (R)-Lipoate => Lipoyl-AMP. ATP + (R)-Lipoate <=> Diphosphate + Lipoyl-AMP (R07770, EC 6.3.1.20). Catalysed by lipoate---protein ligase: FAY22_19325.
- Octanoic acid => [Lipoyl-carrier protein E2]-N6-octanoyl-L-lysine. ATP + Octanoic acid + Lipoyl-carrier protein E2 <=> [Lipoyl-carrier protein E2]-N6-octanoyl-L-lysine + AMP + Diphosphate (R12429, EC 6.3.1.20). Catalysed by lipoate---protein ligase: FAY22_19325.
- (R)-Lipoate => Lipoylprotein. ATP + (R)-Lipoate + Glycine cleavage system H <=> Lipoylprotein + AMP + Diphosphate (R12433, EC 6.3.1.20). Catalysed by lipoate---protein ligase: FAY22_19325.
- Dihydrolipoate => Dihydrolipoyl-AMP. ATP + Dihydrolipoate <=> Dihydrolipoyl-AMP + Diphosphate (R12434). Catalysed by lipoate---protein ligase: FAY22_19325.
- (R)-Lipoate => Enzyme N6-(lipoyl)lysine. ATP + (R)-Lipoate + Lipoyl-carrier protein E2 <=> Enzyme N6-(lipoyl)lysine + AMP + Diphosphate (R12449, EC 6.3.1.20). Catalysed by lipoate---protein ligase: FAY22_19325.

[Modules complete in this genome]
- Glycine cleavage system (M00621)
- Pyruvate oxidation, pyruvate => acetyl-CoA (M00307)
- Lipoic acid biosynthesis, plants and bacteria, octanoyl-ACP => dihydrolipoyl-E2/H (M00881)
